Organism: Zostera marina
Source: MapMan bin assignment (PLAZA 5.0)

Component NdhJ (1):
Zosma70g00130

Component NdhK (1):
Zosma70g00130

Component NdhL (1):
Zosma03g35390

Component NdhM (1):
Zosma03g06790

Component NdhN (1):
Zosma01g29040

Component NdhO (1):
Zosma02g06800

MapMan bin: Photosynthesis > photophosphorylation > chlororespiration > NADH dehydrogenase-like (NDH) complex > subcomplex A
Identifier: 1.1.8.1.2
Parent bin: Photosynthesis > photophosphorylation > chlororespiration > NADH dehydrogenase-like (NDH) complex
Child terms with annotated genes: Photosynthesis > photophosphorylation > chlororespiration > NADH dehydrogenase-like (NDH) complex > subcomplex A > component NdhJ (1); Photosynthesis > photophosphorylation > chlororespiration > NADH dehydrogenase-like (NDH) complex > subcomplex A > component NdhK (1); Photosynthesis > photophosphorylation > chlororespiration > NADH dehydrogenase-like (NDH) complex > subcomplex A > component NdhL (1); Photosynthesis > photophosphorylation > chlororespiration > NADH dehydrogenase-like (NDH) complex > subcomplex A > component NdhM (1); Photosynthesis > photophosphorylation > chlororespiration > NADH dehydrogenase-like (NDH) complex > subcomplex A > component NdhN (1); Photosynthesis > photophosphorylation > chlororespiration > NADH dehydrogenase-like (NDH) complex > subcomplex A > component NdhO (1)
